D-ribose degradation in Anopheles epiroticus

Class: Carbohydrate metabolism. Proteins placed by automatic annotation (unreviewed entries).

Sub-pathway: D-ribose 5-phosphate from beta-D-ribopyranose
Step 2 of 2: ribokinase (EC 2.7.1.15). Genes: AEPI004579 (A0A182PCC4)
  D-ribose + ATP = D-ribose 5-phosphate + ADP + H(+) [RHEA:13697]
